Organism: Peptoniphilus harei NCTC13077, genome GCF_900638565.1 (Tissierellia); 11 of 11 orthologous groups of one pathway present.

- MurA, UDP-N-acetylglucosamine enolpyruvyl transferase (COG0766; EC 2.5.1.7): EL281_RS07640 (WP_126439750.1, 415 aa)
  phosphoenolpyruvate + UDP-N-acetyl-alpha-D-glucosamine = UDP-N-acetyl-3-O-(1-carboxyvinyl)-alpha-D-glucosamine + phosphate
- MurB, UDP-N-acetylmuramate dehydrogenase (COG0812; 1.3.1.98): EL281_RS01940 (WP_126438983.1, 297 aa)
  UDP-N-acetyl-alpha-D-muramate + NADP(+) = UDP-N-acetyl-3-O-(1-carboxyvinyl)-alpha-D-glucosamine + NADPH + H(+)
- MurC, UDP-N-acetylmuramate-alanine ligase (COG0773; EC 6.3.2.8): EL281_RS03420 (WP_126439189.1, 464 aa)
  UDP-N-acetyl-alpha-D-muramate + L-alanine + ATP = UDP-N-acetyl-alpha-D-muramoyl-L-alanine + ADP + phosphate + H(+)
- MurD, UDP-N-acetylmuramoylalanine-D-glutamate ligase (COG0771; EC 6.3.2.9): EL281_RS03695 (WP_126439224.1, 439 aa)
  UDP-N-acetyl-alpha-D-muramoyl-L-alanine + D-glutamate + ATP = UDP-N-acetyl-alpha-D-muramoyl-L-alanyl-D-glutamate + ADP + phosphate + H(+)
- MurE, UDP-N-acetylmuramyl tripeptide synthase (COG0769; EC 6.3.2.13): EL281_RS03630 (WP_126439217.1, 511 aa)
  UDP-N-acetyl-alpha-D-muramoyl-L-alanyl-D-glutamate + meso-2,6-diaminopimelate + ATP = UDP-N-acetyl-alpha-D-muramoyl-L-alanyl-gamma-D-glutamyl-meso-2,6-diaminopimelate + ADP + phosphate + H(+)
- MurF, UDP-N-acetylmuramyl pentapeptide synthase (COG0770; EC 6.3.2.10): EL281_RS06730 (WP_112889852.1, 517 aa)
  UDP-N-acetyl-alpha-D-muramoyl-L-alanyl-gamma-D-glutamyl-L-lysine + D-alanyl-D-alanine + ATP = UDP-N-acetyl-alpha-D-muramoyl-L-alanyl-gamma-D-glutamyl-L-lysyl-D-alanyl-D-alanine + ADP + phosphate + H(+)
- Rfe, UDP-N-acetylmuramyl pentapeptide phosphotransferase/UDP-N-acetylglucosamine-1-phosphate transferase (COG0472; EC 2.7.8.13): EL281_RS02215 (WP_126439011.1, 342 aa), EL281_RS03690 (WP_070701660.1, 316 aa)
  UDP-N-acetyl-alpha-D-muramoyl-L-alanyl-gamma-D-glutamyl-L-lysyl-D-alanyl-D-alanine + di-trans,octa-cis-undecaprenyl phosphate = Mur2Ac(oyl-L-Ala-gamma-D-Glu-L-Lys-D-Ala-D-Ala)-di-trans,octa-cis-undecaprenyl diphosphate + UMP
- MurG, UDP-N-acetylglucosamine:LPS N-acetylglucosamine transferase (COG0707; EC 2.4.1.227): EL281_RS03705 (WP_126439225.1, 359 aa)
  Mur2Ac(oyl-L-Ala-gamma-D-Glu-L-Lys-D-Ala-D-Ala)-di-trans,octa-cis-undecaprenyl diphosphate + UDP-N-acetyl-alpha-D-glucosamine = beta-D-GlcNAc-(1->4)-Mur2Ac(oyl-L-Ala-gamma-D-Glu-L-Lys-D-Ala-D-Ala)-di-trans,octa-cis-undecaprenyl diphosphate + UDP + H(+)
- MurI, Glutamate racemase (COG0796; EC 5.1.1.3): EL281_RS06345 (WP_112889893.1, 276 aa), EL281_RS07775 (WP_126439768.1, 212 aa)
  L-glutamate = D-glutamate
- DdlA, D-alanine-D-alanine ligase (COG1181; EC 6.3.2.4): EL281_RS06725 (WP_070700364.1, 390 aa)
  2 D-alanine + ATP = D-alanyl-D-alanine + ADP + phosphate + H(+)
- Alr, Alanine racemase (COG0787; EC 5.1.1.1): EL281_RS03430 (WP_126439191.1, 385 aa)
  L-alanine = D-alanine

Pathway or system: Mureine biosynthesis.
